IMP biosynthesis via de novo pathway in Listeria grayi DSM 20601

Class: Purine metabolism. Proteins placed by automatic annotation (unreviewed entries).

Sub-pathway: IMP from 5-formamido-1-(5-phospho-D-ribosyl)imidazole-4-carboxamide
Step 1 of 1: IMP cyclohydrolase (EC 3.5.4.10); phosphoribosylaminoimidazolecarboxamide formyltransferase (EC 2.1.2.3). Genes: purH (HMPREF0556_10079, D7UUA4)
  IMP + H2O = 5-formamido-1-(5-phospho-D-ribosyl)imidazole-4-carboxamide [RHEA:18445]
  (6R)-10-formyltetrahydrofolate + 5-amino-1-(5-phospho-beta-D-ribosyl)imidazole-4-carboxamide = 5-formamido-1-(5-phospho-D-ribosyl)imidazole-4-carboxamide + (6S)-5,6,7,8-tetrahydrofolate [RHEA:22192]

Sub-pathway: N(1)-(5-phospho-D-ribosyl)glycinamide from 5-phospho-alpha-D-ribose 1-diphosphate
Step 1 of 2: amidophosphoribosyltransferase (EC 2.4.2.14). Genes: purF (HMPREF0556_10082, D7UUA7)
  5-phospho-beta-D-ribosylamine + L-glutamate + diphosphate = 5-phospho-alpha-D-ribose 1-diphosphate + L-glutamine + H2O [RHEA:14905]
Step 2 of 2: phosphoribosylamine--glycine ligase (EC 6.3.4.13). Genes: purD (HMPREF0556_10078, D7UUA3)
  5-phospho-beta-D-ribosylamine + glycine + ATP = N(1)-(5-phospho-beta-D-ribosyl)glycinamide + ADP + phosphate + H(+) [RHEA:17453]

Sub-pathway: N(2)-formyl-N(1)-(5-phospho-D-ribosyl)glycinamide from N(1)-(5-phospho-D-ribosyl)glycinamide (10-formyl THF route)
Step 1 of 1: phosphoribosylglycinamide formyltransferase 1 (EC 2.1.2.2). Genes: purN (HMPREF0556_10080, D7UUA5)
  N(1)-(5-phospho-beta-D-ribosyl)glycinamide + (6R)-10-formyltetrahydrofolate = N(2)-formyl-N(1)-(5-phospho-beta-D-ribosyl)glycinamide + (6S)-5,6,7,8-tetrahydrofolate + H(+) [RHEA:15053]

Sub-pathway: 5-amino-1-(5-phospho-D-ribosyl)imidazole from N(2)-formyl-N(1)-(5-phospho-D-ribosyl)glycinamide
Step 1 of 2: phosphoribosylformylglycinamidine synthase (EC 6.3.5.3). Genes: purL (HMPREF0556_10083, D7UUA8), purS (HMPREF0556_10085, D7UUB0)
  N(2)-formyl-N(1)-(5-phospho-beta-D-ribosyl)glycinamide + L-glutamine + ATP + H2O = 2-formamido-N(1)-(5-O-phospho-beta-D-ribosyl)acetamidine + L-glutamate + ADP + phosphate + H(+) [RHEA:17129]
Step 1 of 2: phosphoribosylformylglycinamidine synthase (EC 6.3.5.3); glutaminase (EC 3.5.1.2). Genes: purQ (HMPREF0556_10084, D7UUA9)
  N(2)-formyl-N(1)-(5-phospho-beta-D-ribosyl)glycinamide + L-glutamine + ATP + H2O = 2-formamido-N(1)-(5-O-phospho-beta-D-ribosyl)acetamidine + L-glutamate + ADP + phosphate + H(+) [RHEA:17129]
  L-glutamine + H2O = L-glutamate + NH4(+) [RHEA:15889]
Step 2 of 2: phosphoribosylformylglycinamidine cyclo-ligase (EC 6.3.3.1). Genes: purM (HMPREF0556_10081, D7UUA6)
  2-formamido-N(1)-(5-O-phospho-beta-D-ribosyl)acetamidine + ATP = 5-amino-1-(5-phospho-beta-D-ribosyl)imidazole + ADP + phosphate + H(+) [RHEA:23032]

Sub-pathway: 5-amino-1-(5-phospho-D-ribosyl)imidazole-4-carboxylate from 5-amino-1-(5-phospho-D-ribosyl)imidazole (N5-CAIR route)
Step 1 of 2: 5-(carboxyamino)imidazole ribonucleotide synthase (EC 6.3.4.18). Genes: purK (HMPREF0556_10088, D7UUB3)
  5-amino-1-(5-phospho-beta-D-ribosyl)imidazole + hydrogencarbonate + ATP = 5-carboxyamino-1-(5-phospho-D-ribosyl)imidazole + ADP + phosphate + 2 H(+) [RHEA:19317]
Step 2 of 2: 5-(carboxyamino)imidazole ribonucleotide mutase (EC 5.4.99.18). Genes: purE (HMPREF0556_10089, D7UUB4)
  5-carboxyamino-1-(5-phospho-D-ribosyl)imidazole + H(+) = 5-amino-1-(5-phospho-D-ribosyl)imidazole-4-carboxylate [RHEA:13193]

Sub-pathway: 5-amino-1-(5-phospho-D-ribosyl)imidazole-4-carboxamide from 5-amino-1-(5-phospho-D-ribosyl)imidazole-4-carboxylate
Step 1 of 2: phosphoribosylaminoimidazolesuccinocarboxamide synthase (EC 6.3.2.6). Genes: purC (HMPREF0556_10086, D7UUB1)
  5-amino-1-(5-phospho-D-ribosyl)imidazole-4-carboxylate + L-aspartate + ATP = (2S)-2-[5-amino-1-(5-phospho-beta-D-ribosyl)imidazole-4-carboxamido]succinate + ADP + phosphate + 2 H(+) [RHEA:22628]
Step 2 of 2: adenylosuccinate lyase (EC 4.3.2.2). Genes: purB (HMPREF0556_10087, D7UUB2)
  N(6)-(1,2-dicarboxyethyl)-AMP = fumarate + AMP [RHEA:16853]
  (2S)-2-[5-amino-1-(5-phospho-beta-D-ribosyl)imidazole-4-carboxamido]succinate = 5-amino-1-(5-phospho-beta-D-ribosyl)imidazole-4-carboxamide + fumarate [RHEA:23920]
